Organism: Anaerovibrio slackiae. Proteins placed by automatic annotation (unreviewed entries).

Sub-pathway: 7,8-diaminononanoate from 8-amino-7-oxononanoate (SAM route)
Step 1 of 1: adenosylmethionine--8-amino-7-oxononanoate transaminase (EC 2.6.1.62). Genes: bioA (FYJ84_11900, A0A6I2UJA5)
  (8S)-8-amino-7-oxononanoate + S-adenosyl-L-methionine = S-adenosyl-4-methylsulfanyl-2-oxobutanoate + (7R,8S)-7,8-diammoniononanoate [RHEA:16861]

Sub-pathway: biotin from 7,8-diaminononanoate
Step 1 of 2: dethiobiotin synthase (EC 6.3.3.3). Genes: bioD (FYJ84_11905, A0A6I2UKL2)
  (7R,8S)-7,8-diammoniononanoate + CO2 + ATP = (4R,5S)-dethiobiotin + ADP + phosphate + 3 H(+) [RHEA:15805]
  (7R,8S)-8-amino-7-(carboxyamino)nonanoate + ATP = (4R,5S)-dethiobiotin + ADP + phosphate + H(+) [RHEA:63684]
Step 2 of 2: biotin synthase (EC 2.8.1.6). Genes: bioB (FYJ84_11910, A0A6I2UL17)
  (4R,5S)-dethiobiotin + (sulfur carrier)-SH + 2 reduced [2Fe-2S]-[ferredoxin] + 2 S-adenosyl-L-methionine = (sulfur carrier)-H + biotin + 2 5'-deoxyadenosine + 2 L-methionine + 2 oxidized [2Fe-2S]-[ferredoxin] [RHEA:22060]

Not placed at a step:
Member: 8-amino-7-oxononanoate synthase (EC 2.3.1.47); 6-carboxyhexanoate--CoA ligase (EC 6.2.1.14). Genes: bioF (FYJ84_05840, A0A6I2UG42)
  6-carboxyhexanoyl-[ACP] + L-alanine + H(+) = (8S)-8-amino-7-oxononanoate + holo-[ACP] + CO2 [RHEA:42288]
  heptanedioate + ATP + CoA = 6-carboxyhexanoyl-CoA + AMP + diphosphate [RHEA:14781]

Pathway: biotin biosynthesis (cofactor biosynthesis) in Anaerovibrio slackiae.
